Organism: Corynebacterium otitidis ATCC 51513. Proteins placed by automatic annotation (unreviewed entries).

Other members. Genes: HMPREF9719_00076 (I7IWQ2)

Pathway: phospholipid metabolism (lipid metabolism) in Corynebacterium otitidis ATCC 51513.
